Exchange and demand reactions in Mycobacterium goodii X7B
Subsystem of EMBL GEMs Mycobacterium goodii X7B, a genome-scale metabolic model of Mycobacterium goodii X7B. It holds 173 reactions.

Boundary reactions, extracellular space, both ways: (S)-Propane-1,2-diol; D-Glucose; H2O; 2-Dehydro-D-gluconate; H+; 2 Hydroxymethyl phenol; 2-Phosphoglycolate; 3,4-Dihydroxybenzoate; 3 Hydroxyphenylacetic acid; 3-Oxoadipate; 4-Hydroxybenzoate; L-Alanine; Chloride; L-alanine-D-glutamate-meso-2,6-diaminoheptanedioate-D-alanine; 5-Methylthio-D-ribose; L-Arabinose; 4-Aminobutanoate; Acetaldehyde; Choline; N-Acetylneuraminate; Phosphate; Acetyl-cystine-bimane; Adenosine; Inosine; Ammonium; Acetamide; 2-Oxoglutarate; L-Malate; D-Alanyl-D-alanine; L-Cysteine; D-Alanine; L-Glutamine; Glycine; L-Serine; L-Threonine; L-Arginine; Allantoin; Cys-Gly; Maltose; Maltotriose; Amylose (n=300 repeat units, alpha-1,4-glc); N-Acetyl-D-glucosamine(anhydrous)N-Acetylmuramic acid; D Arabinose; Fe3+; L-Lysine; Ornithine; L-Ascorbate; L-Aspartate; Potassium; L-Proline; Beta-Alanine; Cellobiose; Bimane; Butanesulfonate; Butanesulfonate; Benzoate; Calcium; Cellulose (n=6 repeating units); Choline sulfate; Citrate; Magnesium; Mn2+; Co2+; Zinc; Succinate; Formate; CO2; L-Carnitine; Cytosine; Crotonobetaine; Cu2+; Cyanate; O2; L-Glutamate; Deoxyadenosine; Decanoate (n-C10:0); Dodecanoate (n-C12:0); Dihydroxyacetone; D-Lactate; Deoxyribose; D-Serine; D-Galacturonate; Ethanolamine; Ethanesulfonate; Ethanesulfonate; Fe2+; Enterochelin; Folate; D-Fructose; Fumarate; Glycerophosphoglycerol; D-Galactose; L-Galactonate; D-Galactonate; Galactitol; Reduced glutathione; D-Gluconate; D-Glucarate; D-Glucuronate; Beta-1,3/1,4-glucan (Barley, n=6, Glc beta1->3,4 Glc); Beta-1,3/1,4-glucan (Barley, n=4, Glc beta1->3,4 Glc); D-Glyceraldehyde; Glycine betaine; Glycolate; Glycogen (n=1500 repeat units) (glc alpha 1,4/6 glc); Glycerol; Guanosine; Guanine; Hydrogen sulfide; 3-hydroxycinnamic acid; Protoheme; Hexanesulfonate; L-Histidine; 4-Hydroxyphenylacetate; 3-(3-hydroxy-phenyl)propionate; Hypoxanthine; Taurine; L-Idonate; Myo-Inositol; Isethionic acid; Isethionate; Lactose; L-Lactate; Laminaribiose; D-Malate; Maltoheptaose; Melibiose; L-Methionine; Molybdate; Undecaprenyl-diphospho-N-acetylmuramoyl-(N-acetylglucosamine)-L-ala-D-glu-meso-2,6-diaminopimeloyl-D-ala-D-ala; Methanesulfonate; NMN; Nitrite; N Ribosylnicotinamide C11H15N2O5; Nitrate; Nitric oxide; Oxaloacetate; Undecaprenyl diphosphate galactose-rhamnose-mannose-abequose-acetyl; Octanoate (n-C8:0); Orotate; Phenylacetic acid; Phthiocerol dimycocerosate A (Mtb); (R)-Pantothenate; L-Prolinylglycine; Putrescine; Sulfate; Urate; Ribitol; Spermidine; Urea.

Boundary reactions, extracellular space, both ways: D-Ribose; L-Rhamnose; Salmochelin-S4; Salicin; D-Sorbitol; Shikimate; Sulfur; Sulfoacetate; Sulfoacetate; D-tartrate; L-tartrate; Thymine; Trehalose; Thiosulfate; Uracil; Xanthine; Xanthosine; Xylotriose; D-Xylose; Xylobiose.

Boundary reactions, cytosol, leaves the system: 4-Hydroxy-benzyl alcohol; Bis-molybdopterin guanine dinucleotide; Siroheme.